EMBL GEMs Knoellia aerolata DSM 18566: Tyrosine, Tryptophan, and Phenylalanine Metabolism
Organism: Knoellia aerolata DSM 18566
19 reactions and 18 genes.
The model file names no subsystems; reactions are grouped by the subsystem or pathway that their identifiers have in BiGG, VMH, KEGG or MetaCyc, so a group may be only a fragment of its pathway.

- D-Erythrose 4-phosphate + H2O + Phosphoenolpyruvate => 2-Dehydro-3-deoxy-D-arabino-heptonate 7-phosphate + Phosphate in the cytosol. 3-deoxy-D-arabino-heptulosonate 7-phosphate synthetase (EC 2.5.1.54), encoded by WP_035937239.1.
- 2-Dehydro-3-deoxy-D-arabino-heptonate 7-phosphate => 3-Dehydroquinate + Phosphate in the cytosol. 3-dehydroquinate synthase (EC 4.2.3.4), encoded by WP_035932783.1.
- 3-Dehydroquinate => 3-Dehydroshikimate + H2O in the cytosol. 3-dehydroquinate dehydratase, irreversible (EC 4.2.1.10), encoded by WP_035931668.1.
- 3-Dehydroshikimate + H+ + NADPH <=> NADP+ + Shikimate in the cytosol. Shikimate dehydrogenase (EC 1.1.1.282), encoded by WP_035932886.1.
- ATP + Shikimate => ADP + H+ + Shikimate 5-phosphate in the cytosol. Shikimate kinase (EC 2.7.1.71), encoded by WP_035932782.1.
- Phosphoenolpyruvate + Shikimate 5-phosphate <=> 5-O-(1-Carboxyvinyl)-3-phosphoshikimate + Phosphate in the cytosol. 3-phosphoshikimate 1-carboxyvinyltransferase (EC 2.5.1.19), encoded by WP_035936589.1.
- 5-O-(1-Carboxyvinyl)-3-phosphoshikimate => Chorismate + Phosphate in the cytosol. Chorismate synthase (EC 4.2.3.5), encoded by WP_035932779.1.
- Chorismate + L-Glutamine => Anthranilate + L-Glutamate + H+ + Pyruvate in the cytosol. Anthranilate synthase (EC 4.1.3.27), encoded by WP_035932526.1 or WP_035940361.1.
- Anthranilate + 5-Phospho-alpha-D-ribose 1-diphosphate => Diphosphate + N-(5-Phospho-D-ribosyl)anthranilate in the cytosol. Anthranilate phosphoribosyltransferase (EC 2.4.2.18), encoded by WP_035937270.1.
- N-(5-Phospho-D-ribosyl)anthranilate => 1-(2-Carboxyphenylamino)-1-deoxy-D-ribulose 5-phosphate in the cytosol. Phosphoribosylanthranilate isomerase (irreversible) (EC 5.3.1.24), encoded by WP_035932712.1.
- 1-(2-Carboxyphenylamino)-1-deoxy-D-ribulose 5-phosphate + H+ => C'-(3-Indolyl)-glycerol 3-phosphate + CO2 + H2O in the cytosol. Indole-3-glycerol-phosphate synthase (EC 4.1.1.48), encoded by WP_035932068.1.
- C'-(3-Indolyl)-glycerol 3-phosphate + L-Serine => Glyceraldehyde 3-phosphate + H2O + L-Tryptophan in the cytosol. Tryptophan synthase (indoleglycerol phosphate) (EC 4.2.1.20), encoded by WP_035932071.1 and WP_035932073.1.
- C'-(3-Indolyl)-glycerol 3-phosphate => Glyceraldehyde 3-phosphate + Indole in the cytosol. Tryptophan synthase (indoleglycerol phosphate) (EC 4.2.1.20), encoded by WP_035932071.1 and WP_035932073.1.
- Indole + L-Serine => H2O + L-Tryptophan in the cytosol. Tryptophan synthase (indole) (EC 4.2.1.20), encoded by WP_035932071.1 and WP_035932073.1.
- 2-Oxoglutarate + L-Phenylalanine <=> L-Glutamate + Phenylpyruvate in the cytosol. Phenylalanine transaminase (EC 2.6.1.9), encoded by WP_035932466.1.
- 2-Oxoglutarate + L-Tyrosine <=> 3-(4-Hydroxyphenyl)pyruvate + L-Glutamate in the cytosol. Tyrosine transaminase (EC 2.6.1.1, 2.6.1.5, 2.6.1.57), encoded by WP_035932466.1.
- Chorismate => Prephenate in the cytosol. Chorismate mutase (EC 5.4.99.5), encoded by WP_035932582.1.
- NAD+ + Prephenate => 3-(4-Hydroxyphenyl)pyruvate + CO2 + NADH in the cytosol. Prephenate dehydrogenase (EC 1.3.1.12), encoded by WP_035932582.1 or WP_084108608.1.
- H+ + Prephenate => CO2 + H2O + Phenylpyruvate in the cytosol. Prephenate dehydratase (EC 4.2.1.91), encoded by WP_035940486.1.

Genes: WP_035937270.1, WP_035932526.1, WP_035940361.1, WP_035932582.1, WP_035932779.1, WP_035937239.1, WP_035932783.1, WP_035931668.1, WP_035932068.1, WP_035932466.1, WP_084108608.1, WP_035940486.1, WP_035932712.1, WP_035936589.1, WP_035932886.1, WP_035932782.1, WP_035932071.1, WP_035932073.1